AMP biosynthesis via salvage pathway in Myxacorys almedinensis A

Class: Purine metabolism. Proteins placed by automatic annotation (unreviewed entries).

Sub-pathway: AMP from ADP
Step 1 of 1: adenylate kinase (EC 2.7.4.3). Genes: adk (GS601_20840, A0A8J7Z4M5), adk (GS601_18835, A0A8J8CPB9)
  AMP + ATP = 2 ADP [RHEA:12973]

Sub-pathway: AMP from adenine
Step 1 of 1: adenine phosphoribosyltransferase (EC 2.4.2.7). Genes: apt (GS601_00075, A0A8J7YWZ3)
  AMP + diphosphate = 5-phospho-alpha-D-ribose 1-diphosphate + adenine [RHEA:16609]
